Synthesis of DNA

Organism: Capsella rubella
Source: Plant Reactome R-CRU-9675868; GO: DNA replication (GO:0006260)

Inferred computationally, by protein orthology, from the curated rice pathway; names of forms and residue numbers follow that pathway's proteins.

Part of: S phase
Contains the pathways:
- DNA replication Initiation (followed by: DNA strand Elongation)
- DNA strand Elongation (followed by: Maturation)
- Maturation

Members (sub-pathways included) (20): Carubv10000156m, Carubv10001165m, Carubv10001283m, Carubv10004104m, Carubv10006012m, Carubv10010906m, Carubv10012969m, Carubv10013173m, Carubv10013190m, Carubv10018283m, Carubv10020461m, Carubv10020535m, Carubv10023232m, Carubv10023862m, Carubv10025581m, Carubv10025741m, Carubv10026011m, Carubv10027878m, Carubv10027980m, Carubv10028313m